Organism: Chlorocebus sabaeus
Source: Rat Genome Database Pathway Ontology annotations
Evidence codes: ISO sequence orthology

Genes annotated directly: ISO from SMPDB (17):
MAOA, HGD, COMT, TAT, TYR, ALDH3A1, DDC, PNMT, GOT1, DBH, HAAO, FAH, GSTZ1, HPD, DCT, MIF, AOC1

Pathway: dopamine beta-hydroxylase deficiency pathway
A condition resulting from alterations in the pathways of norepinephrine and epinephrine biosynthesis due to defects in the dopamine beta-hydroxylase gene (DBH). DBH catalyzes the conversion of dopamine to norepinephrine, in turn the precursor to epinephrine.
Identifier: PW:0002208
Synonyms: dopamine beta hydroxylase deficiency pathway
Parent terms: is a autonomic nervous system disease pathway
